N(7)-methylguanine-tRNA biosynthesis in Vitreoscilla filiformis

Class: tRNA modification. Proteins placed by automatic annotation (unreviewed entries).

Member: tRNA (guanine(46)-N(7))-methyltransferase (EC 2.1.1.33). Genes: trmB (VITFI_CDS2913, A0A221KIR3)
  guanosine(46) in tRNA + S-adenosyl-L-methionine = N(7)-methylguanosine(46) in tRNA + S-adenosyl-L-homocysteine [RHEA:42708]
